Pentose and glucuronate interconversion in Rhizobium rhizogenes K84

Class: Carbohydrate metabolism. Proteins placed by automatic annotation (unreviewed entries).

Member: mannonate dehydratase (EC 4.2.1.8). Genes: uxuA (Arad_8485, B9JIK5), uxuA (Arad_8885, B9JJF7), uxuAch (Arad_9703, B9JLF6)
  D-mannonate = 2-dehydro-3-deoxy-D-gluconate + H2O [RHEA:20097]
